2786956.3 (emmamglass/ProbioticsAndWomensHealth): Methane metabolism
Organism: Phocaeicola faecalis
8 reactions and 10 genes.
The model file names no subsystems; reactions are grouped by the subsystem or pathway that their identifiers have in BiGG, VMH, KEGG or MetaCyc, so a group may be only a fragment of its pathway.
The model names genes by KEGG entries, such as mick:B1A86_00002585. These are probably homologs, not this organism's own genes.

1. Hydrogen:Coenzyme F420 Oxidoreductase (rxn06299_c), EC 1.12.98.1
   Coenzyme F420 + H2 + H+ <-> Reduced coenzyme F420  (cytosol)
   Genes: mick:B1A86_00002585

2. S-FORMYLGLUTATHIONE-HYDROLASE-RXN (rxn38706_c), EC 3.1.2.12
   S-Formylglutathione + H2O <-> GSH + Formate + H+  (cytosol)
   Genes: pgi:PG_0425

3. Formate dehydrogenase (NADP+) (rxn33750_c), EC 1.17.1.10, 1.2.1.43
   Formate + NADP -> NADPH + CO2  (cytosol)
   Genes: psel:GM415_12865

4. Fructose-Bisphosphate Aldolase, Putative (rxn31335_c), EC 4.1.2.13
   Glyceraldehyde3-phosphate + Glycerone-phosphate <-> D-fructose-1,6-bisphosphate  (cytosol)
   Genes: bth:BT_1691 or bdo:EL88_18555

5. Phosphofructokinase (rxn34257_c), EC 2.7.1.11
   ATP + D-fructose-6-phosphate <-> ADP + H+ + D-fructose-1,6-bisphosphate  (cytosol)
   Genes: bvu:BVU_1935 or bvu:BVU_1040

6. Fructose-1,6-Bisphosphatase, Putative / D-Fructose-1,6-Bisphosphate 1-Phosphohydrolase, Putative / Fbpase, Putative (rxn31218_c), EC 3.1.3.11
   H2O + D-fructose-1,6-bisphosphate <-> Phosphate + D-fructose-6-phosphate  (cytosol)
   Genes: bvu:BVU_2901

7. carbon-monoxide,water:ferredoxin oxidoreductase (rxn33380_c), EC 1.2.7.4
   CO2 + 3 H+ + Reducedferredoxin <-> H2O + CO + Oxidizedferredoxin  (cytosol)
   Genes: barb:AOA66_1499

8. 5,10-methylenetetrahydromethanopterin:glycine hydroxymethyltransferase (rxn15964_c), EC 2.1.2.-, 2.1.2.1
   H4MPT + L-Serine <-> 5,10-Methylenetetrahydromethanopterin + H2O + Glycine  (cytosol)
   Genes: bvu:BVU_3341

Genes: mick:B1A86_00002585, psel:GM415_12865, pgi:PG_0425, bth:BT_1691, bdo:EL88_18555, bvu:BVU_1935, bvu:BVU_1040, barb:AOA66_1499, bvu:BVU_3341, bvu:BVU_2901